Sphingolipid metabolism - Thermatribacter velox
KEGG pathway tvx00600
Organism: Thermatribacter velox (Prokaryotes > Bacteria > Atribacterota > Thermatribacter)
The steps and any description are KEGG's general ones. This genome's genes are matched to them by orthology.
Only part of this genome's gene assignments is listed here.
Class: Metabolism > Lipid metabolism

## Reactions
  Digalactosylceramide => Galactosylceramide. Digalactosylceramide + H2O <=> Galactosylceramide + D-Galactose (R04019, EC 3.2.1.22). Catalysed by alpha-galactosidase: melA (QBE54_07500).
  alpha-D-Galactosyl-(1->4)-beta-D-galactosyl-(1->4)-beta-D-glucosyl-(1<->1)-ceramide => Lactosylceramide. alpha-D-Galactosyl-(1->4)-beta-D-galactosyl-(1->4)-beta-D-glucosyl-(1<->1)-ceramide + H2O <=> D-Galactose + Lactosylceramide (R03618, EC 3.2.1.22). Catalysed by alpha-galactosidase: melA.
